Peptidyl-diphthamide biosynthesis in Brenthis ino

Class: Protein modification. Proteins placed by automatic annotation (unreviewed entries).

Member: diphthine--ammonia ligase (EC 6.3.1.14). Genes: BINO364_LOCUS12331 (A0A8J9W643)
  diphthine-[translation elongation factor 2] + NH4(+) + ATP = diphthamide-[translation elongation factor 2] + AMP + diphosphate + H(+) [RHEA:19753]
Member: 2-(3-amino-3-carboxypropyl)histidine synthase (EC 2.5.1.108). Genes: BINO364_LOCUS958 (A0A8J9UHK5)
  L-histidyl-[translation elongation factor 2] + S-adenosyl-L-methionine = 2-[(3S)-amino-3-carboxypropyl]-L-histidyl-[translation elongation factor 2] + S-methyl-5'-thioadenosine + H(+) [RHEA:36783]
Member: diphthine methyl ester synthase (EC 2.1.1.314). Genes: BINO364_LOCUS13531 (A0A8J9YIV4)
  2-[(3S)-amino-3-carboxypropyl]-L-histidyl-[translation elongation factor 2] + 4 S-adenosyl-L-methionine = diphthine methyl ester-[translation elongation factor 2] + 4 S-adenosyl-L-homocysteine + 3 H(+) [RHEA:42652]
Other members. Genes: BINO364_LOCUS10207 (A0A8J9VLV6)
